Redox homeostasis > thiol-based redox regulation > thioredoxin activities > Y-type thioredoxin
Zostera marina, MapMan bin assignment (PLAZA 5.0)

Identifier: 10.4.3.6
Parent bin: Redox homeostasis > thiol-based redox regulation > thioredoxin activities

Genes assigned to this bin (1):
- Zosma01g42160
